Organism: Leishmania braziliensis. Proteins placed by automatic annotation (unreviewed entries).

Other members. Genes: LBRM_28_2850 (A4HGW7)

Pathway: molybdopterin biosynthesis (cofactor biosynthesis) in Leishmania braziliensis.
